A KEGG organism pathway
Organism: Enterococcus gallinarum (Prokaryotes > Bacteria > Bacilli > Enterococcus)
The steps and any description are KEGG's general ones. This genome's genes are matched to them by orthology.

## Interactions and regulation (reference wiring, genes placed by orthology)
- Key: -> activation, -| inhibition, => induced expression, =| repressed expression, --- binding, -+- dissociation, ..> indirect effect, -/- lost interaction, ... state change.
- Orthophosphate is linked to the complex of pstB/AL523_15175 [pstB] + pstA + pstC + AL523_09560 [pstS]/AL523_15195 [pstS] (relation type not given)
- L-Glutamine is linked to the complex of AL523_14420 [glnQ] + AL523_14415 [glnH] (relation type not given)
- Orthophosphoric monoester is linked to the complex of phnC + phnE + AL523_15315 [phnD]/AL523_03710 [phnD] (relation type not given)
- L-Aspartate/L-Glutamate/L-Glutamine is linked to the complex of AL523_12845 [peb1A] + AL523_12850 [peb1B]/AL523_12855 [peb1B] + AL523_12840 [peb1C] (relation type not given)
- Spermidine/Putrescine is linked to the complex of AL523_00950 [potA] + AL523_00945 [potB] + AL523_00940 [potC] + AL523_17210 [potD]/AL523_00935 [potD] (relation type not given)
- L-Cystine is linked to the complex of AL523_00680 [tcyB] + AL523_00685 [tcyA] (relation type not given)
- Bacitracin is linked to the complex of AL523_11470 [bceA] + AL523_11475 [bceB] (relation type not given)
- L-Arginine/L-Lysine/L-Histidine is linked to the complex of AL523_14650 [artP] + AL523_12255 [artQ]/AL523_14645 [artQ] + glnQ (relation type not given)
- Maltose/Maltodextrin is linked to AL523_07255 [msmX]/AL523_02525 [msmX] (relation type not given)
- Betaine/Choline/L-Proline is linked to the complex of AL523_00605 [proV] + AL523_00600 [proW] (relation type not given)
- Betaine/Choline/L-Proline is linked to the complex of AL523_07445 [opuA]/AL523_14065 [opuA] + AL523_07430 [opuBD]/AL523_07440 [opuBD] + AL523_07435 [opuC]/AL523_14070 [opuC] (relation type not given)
- Galactose oligosaccharide/Cyclomaltodextrin/Maltodextrin is linked to the complex of AL523_07255 [msmX]/AL523_02525 [msmX] + AL523_16545 [ganQ]/AL523_09315 [ganQ] + AL523_16550 [ganP]/AL523_09310 [ganP] + AL523_16555 [cycB]/AL523_09305 [cycB] (relation type not given)
- L-Lysine is linked to the complex of AL523_06970 [lysY] + AL523_06975 [lysX1] (relation type not given)
- L-Valine/L-Leucine/L-Isoleucine is linked to the complex of AL523_00245 [livF] + AL523_00250 [livG] + AL523_00255 [livM] + AL523_00260 [livH] + AL523_00265 [livK] (relation type not given)
- Bacitracin is linked to the complex of AL523_12105 [braD] + AL523_12110 [braE] (relation type not given)
- Melibiose/Raffinose/Isomaltotriose is linked to AL523_07255 [msmX]/AL523_02525 [msmX] (relation type not given)
- Lactose/L-Arabinose is linked to the complex of AL523_16260 [lacG] + AL523_16265 [lacF] + AL523_16270 [lacE] (relation type not given)
- Mannitol/D-Sorbitol is linked to AL523_07255 [msmX]/AL523_02525 [msmX] (relation type not given)
- D-Methionine is linked to the complex of AL523_07020 [metN] group (AL523_07020 [metN], AL523_14800 [metN], AL523_02740 [metN], AL523_01645 [metN]) + AL523_07025 [metI] group (AL523_07025 [metI], AL523_14795 [metI], AL523_02735 [metI], AL523_01640 [metI]) + AL523_07030 [metQ] group (AL523_07030 [metQ], AL523_16465 [metQ], AL523_14790 [metQ], AL523_02730 [metQ], AL523_01650 [metQ], AL523_17250 [metQ]) (relation type not given)
- Sucrose/Maltose/alpha,alpha-Trehalose is linked to AL523_07255 [msmX]/AL523_02525 [msmX] (relation type not given)
- Aldotetraouronic acid is linked to the complex of AL523_05315 [lplC] group (AL523_05315 [lplC], AL523_16620 [lplC], AL523_06725 [lplC], AL523_06840 [lplC], AL523_11600 [lplC], AL523_00805 [lplC], AL523_01350 [lplC], AL523_02415 [lplC]) + AL523_05310 [lplB] group (AL523_05310 [lplB], AL523_16625 [lplB], AL523_06720 [lplB], AL523_06835 [lplB], AL523_11595 [lplB], AL523_00810 [lplB], AL523_01355 [lplB], AL523_02420 [lplB]) + AL523_05305 [lplA] group (AL523_05305 [lplA], AL523_16615 [lplA], AL523_06730 [lplA], AL523_06845 [lplA], AL523_11605 [lplA], AL523_00830 [lplA], AL523_01345 [lplA], AL523_02410 [lplA]) (relation type not given)
- Oligopeptide is linked to the complex of AL523_02565 [oppF] + AL523_02570 [oppD] + AL523_02575 [oppC] + AL523_02580 [oppB] + AL523_17180 [oppA] group (AL523_17180 [oppA], AL523_09115 [oppA], AL523_09710 [oppA], AL523_02590 [oppA], AL523_17270 [oppA]) (relation type not given)
- Cellobiose is linked to the complex of AL523_07255 [msmX]/AL523_02525 [msmX] + AL523_01410 [cebG] + AL523_01415 [cebF] + AL523_01420 [cebE] (relation type not given)
- alpha-1,5-L-Arabinobiose/alpha-1,5-L-Arabinotriose/alpha-1,5-L-Arabinotetraose is linked to AL523_07255 [msmX]/AL523_02525 [msmX] (relation type not given)
- Chitobiose is linked to AL523_07255 [msmX]/AL523_02525 [msmX] (relation type not given)
- D-Glucose/D-Mannose is linked to AL523_07255 [msmX]/AL523_02525 [msmX] (relation type not given)
- Adenosine/Inosine/Uridine is linked to the complex of AL523_06295 [bmpA] + AL523_06310 [nupC] + AL523_06300 [nupA] + AL523_06305 [nupB] (relation type not given)
- Zinc cation is linked to the complex of AL523_04735 [znuC] + AL523_04730 [znuB] + AL523_04740 [znuA]/AL523_11540 [znuA] (relation type not given)
- Manganese/Zinc cation is linked to the complex of AL523_16530 [psaB] + AL523_18345 [psaA] (relation type not given)
- D-Galactofuranose is linked to AL523_07225 [ytfQ] (relation type not given)
- Biotin is linked to AL523_06695 [bioY] (relation type not given)
- Biotin is linked to the complex of AL523_02285 [ecfT] group (AL523_02285 [ecfT], AL523_11520 [ecfT], AL523_06540 [ecfT], AL523_17155 [ecfT]) + AL523_06530 [ecfA1] + AL523_06695 [bioY] + AL523_06535 [ecfA2] (relation type not given)

## Genes
- AL523_17210: spermidine/putrescine ABC transporter substrate-binding protein [K11069]
- AL523_00935: spermidine/putrescine ABC transporter substrate-binding protein [K11069]
- AL523_00940: ABC transporter permease [K11070]
- AL523_00945: ABC transporter permease [K11071]
- AL523_00950: ABC transporter ATP-binding protein [K11072; EC 7.6.2.11]
- AL523_00600: glycine/betaine ABC transporter permease [K02001]
- AL523_00605: glycine betaine/L-proline ABC transporter ATP-binding protein [K02000; EC 7.6.2.9]
- AL523_07435: osmoprotectant ABC transporter substrate-binding protein [K05845]
- AL523_14070: glycine/betaine ABC transporter permease [K05845]
- AL523_07430: ABC transporter permease [K05846]
- AL523_07440: ABC transporter permease [K05846]
- AL523_07445: CBS domain-containing protein [K05847; EC 7.6.2.9]
- AL523_14065: ABC transporter ATP-binding protein [K05847; EC 7.6.2.9]
- AL523_07255: ABC transporter ATP-binding protein [K10112; EC 7.5.2.-]
- AL523_02525: ABC transporter ATP-binding protein [K10112; EC 7.5.2.-]
- AL523_16555: cyclodextrin-binding protein [K15770]
- AL523_09305: sugar ABC transporter substrate-binding protein [K15770]
- AL523_16550: sugar ABC transporter permease [K15771]
- AL523_09310: sugar ABC transporter permease [K15771]
- AL523_16545: sugar ABC transporter permease [K15772]
- AL523_09315: sugar ABC transporter permease [K15772]
- AL523_16270: ABC transporter substrate-binding protein [K10188]
- AL523_16265: sugar ABC transporter permease [K10189]
- AL523_16260: carbohydrate ABC transporter permease [K10190]
- AL523_05305: ABC transporter [K17318]
- AL523_16615: DUF3502 domain-containing protein [K17318]
- AL523_06730: sugar ABC transporter substrate-binding protein [K17318]
- AL523_06845: sugar ABC transporter substrate-binding protein [K17318]
- AL523_11605: ABC transporter [K17318]
- AL523_00830: ABC transporter substrate-binding protein [K17318]
- AL523_01345: ABC transporter substrate-binding protein [K17318]
- AL523_02410: ABC transporter substrate-binding protein [K17318]
- AL523_05310: sugar ABC transporter permease [K17319]
- AL523_16625: sugar ABC transporter permease [K17319]
- AL523_06720: sugar ABC transporter permease [K17319]
- AL523_06835: sugar ABC transporter permease [K17319]
- AL523_11595: sugar ABC transporter permease [K17319]
- AL523_00810: sugar ABC transporter permease [K17319]
- AL523_01355: sugar ABC transporter permease [K17319]
- AL523_02420: sugar ABC transporter permease [K17319]
- AL523_05315: carbohydrate ABC transporter permease [K17320]
- AL523_16620: carbohydrate ABC transporter permease [K17320]
- AL523_06725: carbohydrate ABC transporter permease [K17320]
- AL523_06840: carbohydrate ABC transporter permease [K17320]
- AL523_11600: carbohydrate ABC transporter permease [K17320]
- AL523_00805: carbohydrate ABC transporter permease [K17320]
- AL523_01350: carbohydrate ABC transporter permease [K17320]
- AL523_02415: carbohydrate ABC transporter permease [K17320]
- AL523_01420: carbohydrate ABC transporter substrate-binding protein [K10240]
- AL523_01415: sugar ABC transporter permease [K10241]
- AL523_01410: carbohydrate ABC transporter permease [K10242]
- AL523_07230: sugar ABC transporter substrate-binding protein [K10546]
- AL523_07240: sugar ABC transporter permease [K10547]
- AL523_07235: sugar ABC transporter ATP-binding protein [K10548; EC 7.5.2.-]
- AL523_06295: BMP family ABC transporter substrate-binding protein [K07335]
- AL523_06305: ABC transporter permease [K23535]
- AL523_06310: ABC transporter permease [K23536]
- AL523_06300: ABC transporter ATP-binding protein [K23537]
- AL523_07225: LacI family transcriptional regulator [K23508]
- AL523_09560: phosphate ABC transporter substrate-binding protein [K02040]
- AL523_15195: phosphate ABC transporter substrate-binding protein [K02040]
- pstC (AL523_15190): phosphate ABC transporter permease subunit PstC [K02037]
- pstA (AL523_15185): phosphate ABC transporter permease PtsA [K02038]
- AL523_15175: phosphate ABC transporter ATP-binding protein [K02036; EC 7.3.2.1]
- pstB (AL523_15180): phosphate ABC transporter ATP-binding protein [K02036; EC 7.3.2.1]
- AL523_15315: phosphate/phosphite/phosphonate ABC transporter substrate-binding protein [K02044]
- AL523_03710: phosphate/phosphite/phosphonate ABC transporter substrate-binding protein [K02044]
- phnE (AL523_15300): phosphonate ABC transporter, permease protein PhnE [K02042]
- phnE (AL523_15305): phosphonate ABC transporter, permease protein PhnE [K02042]
- phnE (AL523_03695): phosphonate ABC transporter, permease protein PhnE [K02042]
- phnE (AL523_03700): phosphonate ABC transporter, permease protein PhnE [K02042]
- phnC (AL523_15310): phosphonate ABC transporter ATP-binding protein [K02041; EC 7.3.2.2]
- phnC (AL523_03705): phosphonate ABC transporter ATP-binding protein [K02041; EC 7.3.2.2]
- AL523_14415: glutamine ABC transporter substrate-binding protein GlnH [K10036]
- AL523_14420: amino acid ABC transporter ATP-binding protein [K10038; EC 7.4.2.1]
- AL523_12845: glutamine ABC transporter substrate-binding protein [K10039]
- AL523_12850: amino acid ABC transporter permease [K10040]
- AL523_12855: amino acid ABC transporter permease [K10040]
- AL523_12840: amino acid ABC transporter ATP-binding protein [K10041; EC 7.4.2.1]
- AL523_00685: ABC transporter substrate-binding protein [K02424]
- AL523_00680: amino acid ABC transporter permease [K10009]
- AL523_12255: ABC transporter permease [K17077]
- AL523_14650: amino acid ABC transporter substrate-binding protein [K23059]
- AL523_14645: amino acid ABC transporter permease [K17077]
- glnQ (AL523_12250): amino acid ABC transporter ATP-binding protein [K23060; EC 7.4.2.1]
- glnQ (AL523_14640): amino acid ABC transporter ATP-binding protein [K23060; EC 7.4.2.1]
- AL523_06975: amino acid ABC transporter permease [K17073]
- AL523_06970: amino acid ABC transporter ATP-binding protein [K17076]
- AL523_00265: branched-chain amino acid ABC transporter substrate-binding protein [K01999]
- AL523_00260: branched-chain amino acid ABC transporter permease [K01997]
- AL523_00255: branched-chain amino acid ABC transporter permease [K01998]
- AL523_00250: ABC transporter ATP-binding protein [K01995]
- AL523_00245: ABC transporter ATP-binding protein [K01996]
- AL523_07030: MetQ/NlpA family ABC transporter substrate-binding protein [K02073]
- AL523_16465: methionine ABC transporter substrate-binding protein [K02073]
- AL523_14790: hypothetical protein [K02073]
- AL523_02730: methionine ABC transporter substrate-binding protein [K02073]
- AL523_01650: amino acid ABC transporter substrate-binding protein [K02073]
- AL523_17250: metal ABC transporter substrate-binding protein [K02073]
- AL523_07025: ABC transporter permease [K02072]
- AL523_14795: ABC transporter permease [K02072]
- AL523_02735: ABC transporter permease [K02072]
- AL523_01640: methionine ABC transporter permease [K02072]
- AL523_07020: methionine ABC transporter ATP-binding protein [K02071]
- AL523_14800: metal ABC transporter ATP-binding protein [K02071]
- AL523_02740: methionine ABC transporter ATP-binding protein [K02071]
- AL523_01645: methionine ABC transporter ATP-binding protein [K02071]
- AL523_17180: peptide ABC transporter substrate-binding protein [K15580]
- AL523_09115: peptide ABC transporter substrate-binding protein [K15580]
- AL523_09710: peptide ABC transporter substrate-binding protein [K15580]
- AL523_02590: peptide ABC transporter substrate-binding protein [K15580]
- AL523_17270: peptide ABC transporter substrate-binding protein [K15580]
- AL523_02580: ABC transporter permease [K15581]
- AL523_02575: ABC transporter permease [K15582]
- AL523_02570: ABC transporter ATP-binding protein [K15583]
- AL523_02565: ABC transporter ATP-binding protein [K10823]
- AL523_04740: zinc ABC transporter substrate-binding protein [K09815]
- AL523_11540: zinc ABC transporter substrate-binding protein AdcA [K09815]
- AL523_04730: metal ABC transporter permease [K09816]
- AL523_04735: metal ABC transporter ATP-binding protein [K09817; EC 7.2.2.20]
- AL523_18345: manganese ABC transporter substrate-binding protein [K19971]
- AL523_16530: metal ABC transporter ATP-binding protein [K10830; EC 7.2.2.5]
- AL523_06695: biotin transporter BioY [K03523]
- AL523_02285: energy-coupling factor transporter transmembrane protein EcfT [K16785]
- AL523_11520: energy-coupling factor transporter transmembrane protein EcfT [K16785]
- AL523_06540: energy-coupling factor transporter transmembrane protein EcfT [K16785]
- AL523_17155: energy-coupling factor transporter transmembrane protein EcfT [K16785]
- AL523_06530: energy-coupling factor ABC transporter ATP-binding protein [K16786; EC 7.-.-.-]
- AL523_06535: energy-coupling factor transporter ATPase [K16787; EC 7.-.-.-]
- AL523_11475: ABC transporter permease [K11632]
- AL523_11470: ABC transporter ATP-binding protein [K11631]
- AL523_12110: ABC transporter permease [K19084]
- AL523_12105: ABC transporter ATP-binding protein [K19083]
- AL523_09340: ABC transporter permease [K09811]
- AL523_05670: cell division ATP-binding protein FtsE [K09812]
- ftsE (AL523_09335): cell division ATP-binding protein FtsE [K09812]
- AL523_09595: ABC transporter permease [K16919]
- AL523_09600: ABC transporter ATP-binding protein [K16921]
- AL523_17265: ABC transporter ATP-binding protein [K18889]
- AL523_15020: multidrug ABC transporter permease/ATP-binding protein [K18889]
- AL523_11215: ABC transporter ATP-binding protein [K18889]
- AL523_17260: ABC transporter ATP-binding protein [K18890]
- AL523_15015: ABC transporter ATP-binding protein [K18890]
- AL523_11220: ABC transporter ATP-binding protein [K18890]
- AL523_03670: ABC transporter ATP-binding protein [K18104; EC 7.6.2.2]
- AL523_01205: ABC transporter ATP-binding protein [K18891]
- AL523_01200: ABC transporter ATP-binding protein [K18892]
- AL523_08435: ABC transporter ATP-binding protein [K18887]
- AL523_05785: ABC transporter ATP-binding protein [K18887]
- AL523_16235: ABC transporter ATP-binding protein [K18887]
- AL523_07070: ABC transporter ATP-binding protein [K18887]
- AL523_08165: ABC transporter ATP-binding protein [K18887]
- AL523_03075: ABC transporter ATP-binding protein [K18887]
- AL523_03070: ABC transporter ATP-binding protein [K18888]
- AL523_05790: ABC transporter ATP-binding protein [K18888]
- AL523_08440: ABC transporter ATP-binding protein [K18888]
- AL523_08160: ABC transporter ATP-binding protein [K18888]
- AL523_16240: ABC transporter ATP-binding protein [K18888]
- AL523_07075: ABC transporter ATP-binding protein [K18888]
- cydC (AL523_05440): thiol reductant ABC exporter subunit CydC [K16012]
- cydD (AL523_05435): thiol reductant ABC exporter subunit CydD [K16013]
- AL523_00020: ABC-F type ribosomal protection protein [K18231]
- AL523_02530: ABC-F type ribosomal protection protein [K19350]

This pathway is ABC transporters - Enterococcus gallinarum.
KEGG pathway ega02010
Class: Environmental Information Processing > Membrane transport
